Valine, leucine, and isoleucine metabolism in Jeotgalicoccus halophilus CGMCC 1 8911
Subsystem of EMBL GEMs Jeotgalicoccus halophilus CGMCC 1 8911, a genome-scale metabolic model of Jeotgalicoccus halophilus CGMCC 1 8911. It holds 17 reactions and 12 genes.
The model file names no subsystems; reactions are grouped by the subsystem or pathway that their identifiers have in BiGG, VMH, KEGG or MetaCyc, so a group may be only a fragment of its pathway.

1. Acetolactate synthase, EC 2.2.1.6
   H+ + 2 Pyruvate -> (S)-2-Acetolactate + CO2  (cytosol)
   Genes: WP_092599316.1 or (WP_092595168.1 and WP_092595170.1)

2. Ketol-acid reductoisomerase (2,3-dihydroxy-3-methylbutanoate), EC 1.1.1.86
   (R)-2,3-Dihydroxy-3-methylbutanoate + NADP+ <-> (S)-2-Acetolactate + H+ + NADPH  (cytosol)
   Genes: WP_092595173.1

3. Dihydroxy-acid dehydratase (2,3-dihydroxy-3-methylbutanoate), EC 4.2.1.9
   (R)-2,3-Dihydroxy-3-methylbutanoate -> 3-Methyl-2-oxobutanoate + H2O  (cytosol)
   Genes: WP_092595166.1

4. 2-isopropylmalate synthase, EC 2.3.3.13
   3-Methyl-2-oxobutanoate + Acetyl-CoA + H2O -> 3-Carboxy-3-hydroxy-4-methylpentanoate + CoA + H+  (cytosol)
   Genes: WP_092595537.1

5. 2-isopropylmalate hydratase, EC 4.2.1.33
   2-Isopropylmaleate + H2O <-> 3-Carboxy-3-hydroxy-4-methylpentanoate  (cytosol)
   Genes: WP_092595178.1 and WP_092595180.1

6. Valine dehydrogenase, EC 1.4.1.23, 1.4.1.9
   H2O + NAD+ + L-Valine <-> 3-Methyl-2-oxobutanoate + H+ + NADH + Ammonium  (cytosol)
   Genes: WP_092594608.1

7. Valine transaminase, EC 2.6.1.6
   2-Oxoglutarate + L-Valine <-> 3-Methyl-2-oxobutanoate + L-Glutamate  (cytosol)
   Genes: WP_092599456.1

8. Isoleucine transaminase, EC 2.6.1.42
   2-Oxoglutarate + L-Isoleucine <-> (S)-3-Methyl-2-oxopentanoate + L-Glutamate  (cytosol)
   Genes: WP_092599456.1

9. Leucine transaminase, EC 2.6.1.67
   2-Oxoglutarate + L-Leucine <-> 4-Methyl-2-oxopentanoate + L-Glutamate  (cytosol)
   Genes: WP_092599456.1

10. L leucine dehydrogenase, EC 1.4.1.9
   H2O + L-Leucine + NAD+ <-> 4-Methyl-2-oxopentanoate + H+ + NADH + Ammonium  (cytosol)
   Genes: WP_092594608.1

11. 3-isopropylmalate dehydrogenase, EC 1.1.1.85
   3-Carboxy-2-hydroxy-4-methylpentanoate + NAD+ -> 3-Carboxy-4-methyl-2-oxopentanoate + H+ + NADH  (cytosol)
   Genes: WP_092595175.1

12. 2-Oxo-4-methyl-3-carboxypentanoate decarboxylation, EC 1.1.1.85
   3-Carboxy-4-methyl-2-oxopentanoate + H+ -> 4-Methyl-2-oxopentanoate + CO2  (cytosol)
   Genes: WP_092595175.1 (can also be spontaneous)

13. 3-isopropylmalate dehydratase, EC 4.2.1.33
   3-Carboxy-2-hydroxy-4-methylpentanoate <-> 2-Isopropylmaleate + H2O  (cytosol)
   Genes: WP_092595178.1 and WP_092595180.1

14. L-threonine deaminase, EC 4.3.1.19
   L-Threonine -> 2-Oxobutanoate + Ammonium  (cytosol)
   Genes: WP_092595182.1

15. 2-aceto-2-hydroxybutanoate synthase, EC 2.2.1.6
   2-Oxobutanoate + H+ + Pyruvate -> (S)-2-Aceto-2-hydroxybutanoate + CO2  (cytosol)
   Genes: WP_092595168.1 and WP_092595170.1

16. Ketol-acid reductoisomerase (2-Acetolactate), EC 1.1.1.86
   (S)-2-Aceto-2-hydroxybutanoate + H+ + NADPH <-> (R)-2,3-Dihydroxy-3-methylpentanoate + NADP+  (cytosol)
   Genes: WP_092595173.1

17. Dihydroxy-acid dehydratase (2,3-dihydroxy-3-methylpentanoate), EC 4.2.1.9
   (R)-2,3-Dihydroxy-3-methylpentanoate -> (S)-3-Methyl-2-oxopentanoate + H2O  (cytosol)
   Genes: WP_092595166.1